EMBL GEMs Actinopolyspora xinjiangensis DSM 46732: Nitrogen metabolism
Organism: Actinopolyspora xinjiangensis DSM 46732
6 reactions and 6 genes.
The model file names no subsystems; reactions are grouped by the subsystem or pathway that their identifiers have in BiGG, VMH, KEGG or MetaCyc, so a group may be only a fragment of its pathway.

1. Allantoinase, EC 3.5.2.5
   Allantoin + H2O -> Allantoate + H+  (cytosol)
   Genes: WP_092597559.1 or WP_092604388.1

2. GLYCL 2, EC 2.1.2.10
   CO2 + 5,10-Methylenetetrahydrofolate + NADH + Ammonium -> Glycine + NAD+ + 5,6,7,8-Tetrahydrofolate  (cytosol)
   Genes: WP_092599922.1

3. Carboxylic acid dissociation
   CO2 + H2O <-> Carbonic acid  (cytosol)
   Genes: WP_092600927.1

4. Nitric oxide dioxygenase, EC 1.14.12.17
   NADH + 2 Nitric oxide + 2 O2 -> H+ + NAD+ + 2 Nitrate  (cytosol)
   Genes: WP_092600845.1

5. Nitric oxide dioxygenase, EC 1.14.12.17
   NADPH + 2 Nitric oxide + 2 O2 -> H+ + NADP+ + 2 Nitrate  (cytosol)
   Genes: WP_092600845.1

6. Ureidoglycolate hydrolase, EC 3.5.3.19
   2 H+ + H2O + (-)-Ureidoglycolate -> CO2 + Glyoxylate + 2 Ammonium  (cytosol)
   Genes: WP_092600521.1